Organism: Thermanaerosceptrum fracticalcis. Proteins placed by automatic annotation (unreviewed entries).

Sub-pathway: NH(3) and pyruvate from L-alanine
Step 1 of 1: alanine dehydrogenase (EC 1.4.1.1). Genes: ald (BR63_06965, A0A7G6E1X1)
  L-alanine + NAD(+) + H2O = pyruvate + NH4(+) + NADH + H(+) [RHEA:18405]

Pathway: L-alanine degradation via dehydrogenase pathway (amino-acid degradation) in Thermanaerosceptrum fracticalcis.
